Pathway: Aminoacyl-tRNA biosynthesis - Ciconia boyciana (Oriental stork)
KEGG pathway cboy00970
Organism: Ciconia boyciana (Oriental stork) (Eukaryotes > Animals > Birds > other Neoaves)
Projected from a reference pathway through KEGG orthologs, so not all of it need apply to this organism.
Only part of this genome's gene assignments is listed here.
Class: Genetic Information Processing > Translation

Reactions
  L-Tyrosine => L-Tyrosyl-tRNA(Tyr). ATP + L-Tyrosine + tRNA(Tyr) <=> AMP + Diphosphate + L-Tyrosyl-tRNA(Tyr) (R02918, EC 6.1.1.1). Catalysed by tyrosyl-tRNA synthetase: YARS2 (140656541), YARS1 (140662061).
  L-Alanine => L-Alanyl-tRNA. ATP + L-Alanine + tRNA(Ala) <=> AMP + Diphosphate + L-Alanyl-tRNA (R03038, EC 6.1.1.7). Catalysed by alanyl-tRNA synthetase: AARS2 (140649454), AARS1 (140656343).
  L-Arginine => L-Arginyl-tRNA(Arg). ATP + L-Arginine + tRNA(Arg) <=> AMP + Diphosphate + L-Arginyl-tRNA(Arg) (R03646, EC 6.1.1.19). Catalysed by arginyl-tRNA synthetase: RARS2 (140648936), RARS1 (140656379).
  L-Asparagine => L-Asparaginyl-tRNA(Asn). ATP + L-Asparagine + tRNA(Asn) <=> AMP + Diphosphate + L-Asparaginyl-tRNA(Asn) (R03648, EC 6.1.1.22). Catalysed by asparaginyl-tRNA synthetase: NARS2 (140646616), NARS1 (140650671).
  L-Asparaginyl-tRNA(Asn) => L-Aspartyl-tRNA(Asn). L-Asparaginyl-tRNA(Asn) + L-Glutamate + Orthophosphate + ADP <=> L-Aspartyl-tRNA(Asn) + L-Glutamine + ATP + H2O (R04212, EC 6.3.5.6). Catalysed by aspartyl-tRNA(Asn)/glutamyl-tRNA(Gln) amidotransferase subunit A: QRSL1 (140649004); aspartyl-tRNA(Asn)/glutamyl-tRNA(Gln) amidotransferase subunit B: GATB (140652200); aspartyl-tRNA(Asn)/glutamyl-tRNA(Gln) amidotransferase subunit C: GATC (140659825).
  L-Cysteine => L-Cysteinyl-tRNA(Cys). ATP + L-Cysteine + tRNA(Cys) <=> AMP + Diphosphate + L-Cysteinyl-tRNA(Cys) (R03650, EC 6.1.1.16). Catalysed by cysteinyl-tRNA synthetase: CARS2 (140646249), CARS1 (140652960).
  L-Glutamine => Glutaminyl-tRNA. ATP + L-Glutamine + tRNA(Gln) <=> AMP + Diphosphate + Glutaminyl-tRNA (R03652, EC 6.1.1.18). Catalysed by glutaminyl-tRNA synthetase: QARS1 (140658196).
  Glutaminyl-tRNA => L-Glutamyl-tRNA(Gln). Glutaminyl-tRNA + L-Glutamate + Orthophosphate + ADP <=> L-Glutamyl-tRNA(Gln) + L-Glutamine + ATP + H2O (R03905, EC 6.3.5.7). Catalysed by aspartyl-tRNA(Asn)/glutamyl-tRNA(Gln) amidotransferase subunit A: QRSL1; aspartyl-tRNA(Asn)/glutamyl-tRNA(Gln) amidotransferase subunit B: GATB; aspartyl-tRNA(Asn)/glutamyl-tRNA(Gln) amidotransferase subunit C: GATC.
  Glycine => Glycyl-tRNA(Gly). ATP + Glycine + tRNA(Gly) <=> AMP + Diphosphate + Glycyl-tRNA(Gly) (R03654, EC 6.1.1.14). Catalysed by glycyl-tRNA synthetase: GARS1 (140648577).
  L-Histidine => L-Histidyl-tRNA(His). ATP + L-Histidine + tRNA(His) <=> AMP + Diphosphate + L-Histidyl-tRNA(His) (R03655, EC 6.1.1.21). Catalysed by histidyl-tRNA synthetase: 140656331.
  L-Isoleucine => L-Isoleucyl-tRNA(Ile). ATP + L-Isoleucine + tRNA(Ile) <=> AMP + Diphosphate + L-Isoleucyl-tRNA(Ile) (R03656, EC 6.1.1.5). Catalysed by isoleucyl-tRNA synthetase: IARS2 (140649567), IARS1 (140657887).
  L-Leucine => L-Leucyl-tRNA. ATP + L-Leucine + tRNA(Leu) <=> AMP + Diphosphate + L-Leucyl-tRNA (R03657, EC 6.1.1.4). Catalysed by leucyl-tRNA synthetase: LARS2 (140648177), LARS1 (140657149).
  L-Lysine => L-Lysyl-tRNA. ATP + L-Lysine + tRNA(Lys) <=> AMP + Diphosphate + L-Lysyl-tRNA (R03658, EC 6.1.1.6). Catalysed by lysyl-tRNA synthetase, class II: 140657008.
  L-Methionine => L-Methionyl-tRNA. ATP + L-Methionine + tRNA(Met) <=> AMP + Diphosphate + L-Methionyl-tRNA (R03659, EC 6.1.1.10). Catalysed by methionyl-tRNA synthetase: MARS1 (140644377), MARS2 (140658702).
  L-Methionyl-tRNA + 10-Formyltetrahydrofolate <=> Tetrahydrofolate + N-Formylmethionyl-tRNA (R03940, EC 2.1.2.9). Catalysed by methionyl-tRNA formyltransferase: MTFMT (140655949).
  L-Phenylalanine => L-Phenylalanyl-tRNA(Phe). ATP + L-Phenylalanine + tRNA(Phe) <=> AMP + Diphosphate + L-Phenylalanyl-tRNA(Phe) (R03660, EC 6.1.1.20). Catalysed by phenylalanyl-tRNA synthetase alpha chain: FARSA (140645181), FARS2 (140647972); phenylalanyl-tRNA synthetase beta chain: FARSB (140654472).
  L-Proline => L-Prolyl-tRNA(Pro). ATP + L-Proline + tRNA(Pro) <=> AMP + Diphosphate + L-Prolyl-tRNA(Pro) (R03661, EC 6.1.1.15). Catalysed by prolyl-tRNA synthetase: PARS2 (140654694); bifunctional glutamyl/prolyl-tRNA synthetase: EPRS1 (140649566).
  L-Serine => L-Seryl-tRNA(Ser). ATP + L-Serine + tRNA(Ser) <=> AMP + Diphosphate + L-Seryl-tRNA(Ser) (R03662, EC 6.1.1.11). Catalysed by seryl-tRNA synthetase: SARS1 (140643199), SARS2 (140645402).
  L-Threonine => L-Threonyl-tRNA(Thr). ATP + L-Threonine + tRNA(Thr) <=> AMP + Diphosphate + L-Threonyl-tRNA(Thr) (R03663, EC 6.1.1.3). Catalysed by threonyl-tRNA synthetase: TARS2 (140644162), TARS1 (140650613), TARS3 (140655588).
  L-Tryptophan => L-Tryptophanyl-tRNA(Trp). ATP + L-Tryptophan + tRNA(Trp) <=> AMP + Diphosphate + L-Tryptophanyl-tRNA(Trp) (R03664, EC 6.1.1.2). Catalysed by tryptophanyl-tRNA synthetase: WARS1 (140653058), WARS2 (140660206).
  L-Valine => L-Valyl-tRNA(Val). ATP + L-Valine + tRNA(Val) <=> AMP + Diphosphate + L-Valyl-tRNA(Val) (R03665, EC 6.1.1.9). Catalysed by valyl-tRNA synthetase: VARS1 (140644749), VARS2 (140644786).
  L-Aspartate => L-Aspartyl-tRNA(Asp). tRNA(Asp) + L-Aspartate + ATP <=> L-Aspartyl-tRNA(Asp) + Diphosphate + AMP (R05577, EC 6.1.1.12). Catalysed by aspartyl-tRNA synthetase: DARS2 (140653813); aspartyl-tRNA synthetase: DARS1 (140657533).
  L-Glutamate => L-Glutamyl-tRNA(Glu). tRNA(Glu) + L-Glutamate + ATP <=> L-Glutamyl-tRNA(Glu) + Diphosphate + AMP (R05578, EC 6.1.1.17). Catalysed by glutamyl-tRNA synthetase: EARS2 (140658928); bifunctional glutamyl/prolyl-tRNA synthetase: EPRS1.
  L-Serine => L-Seryl-tRNA(Sec). ATP + L-Serine + tRNA(Sec) <=> AMP + Diphosphate + L-Seryl-tRNA(Sec) (R08218, EC 6.1.1.11). Catalysed by seryl-tRNA synthetase: SARS1, SARS2.
  L-Seryl-tRNA(Sec) => O-Phosphoseryl-tRNA(Sec). L-Seryl-tRNA(Sec) + ATP <=> O-Phosphoseryl-tRNA(Sec) + ADP (R08223, EC 2.7.1.164). Catalysed by O-phosphoseryl-tRNA(Sec) kinase: PSTK (140656037).
  O-Phosphoseryl-tRNA(Sec) => L-Selenocysteinyl-tRNA(Sec). O-Phosphoseryl-tRNA(Sec) + Selenophosphoric acid + H2O <=> L-Selenocysteinyl-tRNA(Sec) + 2 Orthophosphate (R08224, EC 2.9.1.2). Catalysed by O-phospho-L-seryl-tRNASec:L-selenocysteinyl-tRNA synthase: SEPSECS (140652219).
